Target: Etl4
Organism: Rattus norvegicus (translated from human by orthology)
Identifier: A0A8I6GEH8

Regulation collected from pathway and interaction resources:
A0A0G2JSI8 represses transcription of Etl4 [DoRothEA-A, HTRIdb, ReMap, TFactS, DoRothEA confidence A; PMID 17624924, 20610535]
Foxp3 regulates transcription of Etl4 [HTRIdb; PMID 20554955]
Binding partners, no direction known: A6IEA5 [HPRD, SPIKE; PMID 16189514, 16713569]; A6INR5 [HPRD, SPIKE; PMID 16189514, 16713569]; Exosc5 [HPRD, SPIKE; PMID 16189514]; Fxr2 [HPRD, SPIKE; PMID 16189514, 16713569]; Sorbs3 [HPRD, SPIKE; PMID 16189514, 17145710]; Tex11 [HPRD, SPIKE; PMID 16189514, 16713569]